A KEGG organism pathway
Organism: Sporolactobacillus terrae (Prokaryotes > Bacteria > Bacilli > Sporolactobacillus)
Genes are placed on KEGG's reference pathway by orthology. The organism may not use every step.

## Genes
  mfd (C0679_00345): transcription-repair coupling factor [K03723; EC 5.6.2.4]
  C0679_04075: excinuclease ABC subunit A [K03701]
  C0679_04715: excinuclease ABC subunit UvrA [K03701]
  C0679_04710: excinuclease ABC subunit UvrB [K03702]
  C0679_10275: excinuclease ABC subunit UvrC [K03703]
  uvrC (C0679_13245): excinuclease ABC subunit C [K03703]
  pcrA (C0679_12910): DNA helicase PcrA [K03657; EC 5.6.2.4]
  C0679_14800: helicase [K03657; EC 5.6.2.4]
  C0679_10380: DNA polymerase I [K02335; EC 2.7.7.7]
  ligA (C0679_12905): DNA ligase [K01972; EC 6.5.1.2]

This pathway is Nucleotide excision repair - Sporolactobacillus terrae.
KEGG pathway stea03420
Class: Genetic Information Processing > Replication and repair
